NAD(+) biosynthesis in Sphingomonas melonis TY

Class: Cofactor biosynthesis. Proteins placed by automatic annotation (unreviewed entries).

Sub-pathway: iminoaspartate from L-aspartate (oxidase route)
Step 1 of 1: L-aspartate oxidase (EC 1.4.3.16). Genes: AVM11_04800 (A0A175Y5G6)
  L-aspartate + O2 = iminosuccinate + H2O2 [RHEA:25876]

Sub-pathway: nicotinate D-ribonucleotide from nicotinate
Step 1 of 1: nicotinate phosphoribosyltransferase (EC 6.3.4.21). Genes: pncB (AVM11_06475, A0A175Y4A1)
  5-phospho-alpha-D-ribose 1-diphosphate + nicotinate + ATP + H2O = nicotinate beta-D-ribonucleotide + ADP + phosphate + diphosphate [RHEA:36163]

Sub-pathway: quinolinate from L-kynurenine
Step 2 of 3: kynureninase (EC 3.7.1.3). Genes: kynU (AVM11_12310, A0A175Y885)
  L-kynurenine + H2O = anthranilate + L-alanine + H(+) [RHEA:16813]
  3-hydroxy-L-kynurenine + H2O = 3-hydroxyanthranilate + L-alanine + H(+) [RHEA:25143]

Sub-pathway: quinolinate from iminoaspartate
Step 1 of 1: quinolinate synthase (EC 2.5.1.72). Genes: nadA (AVM11_06750, A0A175Y4F5)
  iminosuccinate + dihydroxyacetone phosphate = quinolinate + phosphate + 2 H2O + H(+) [RHEA:25888]

Sub-pathway: nicotinate D-ribonucleotide from quinolinate
Step 1 of 1: nicotinate-nucleotide diphosphorylase (carboxylating) (EC 2.4.2.19). Genes: AVM11_06755 (A0A175Y2P2)
  nicotinate beta-D-ribonucleotide + CO2 + diphosphate = quinolinate + 5-phospho-alpha-D-ribose 1-diphosphate + 2 H(+) [RHEA:12733]

Sub-pathway: deamido-NAD(+) from nicotinate D-ribonucleotide
Step 1 of 1: nicotinate-nucleotide adenylyltransferase (EC 2.7.7.18). Genes: nadD (AVM11_04905, A0A175Y4M2)
  nicotinate beta-D-ribonucleotide + ATP + H(+) = deamido-NAD(+) + diphosphate [RHEA:22860]

Sub-pathway: NAD(+) from deamido-NAD(+) (L-Gln route)
Step 1 of 1: NAD(+) synthase (glutamine-hydrolyzing) (EC 6.3.5.1). Genes: nadE (AVM11_12515, A0A175Y8D3)
  deamido-NAD(+) + L-glutamine + ATP + H2O = L-glutamate + AMP + diphosphate + NAD(+) + H(+) [RHEA:24384]
